Organism: Paenibacillus macerans. Proteins placed by automatic annotation (unreviewed entries).

Sub-pathway: malonyl-CoA from acetyl-CoA
Step 1 of 1: biotin carboxylase (EC 6.3.4.14). Genes: accC (DJ90_3059, A0A090ZGU1)
  N(6)-biotinyl-L-lysyl-[protein] + hydrogencarbonate + ATP = N(6)-carboxybiotinyl-L-lysyl-[protein] + ADP + phosphate + H(+) [RHEA:13501]
Step 1 of 1: acetyl-CoA carboxytransferase (EC 2.1.3.15). Genes: accA (DJ90_4395, A0A090YHU4), accD (DJ90_4396, A0A090YIL4)
  N(6)-carboxybiotinyl-L-lysyl-[protein] + acetyl-CoA = N(6)-biotinyl-L-lysyl-[protein] + malonyl-CoA [RHEA:54728]

Pathway: malonyl-CoA biosynthesis (lipid metabolism) in Paenibacillus macerans.
